Organism: Roseovarius litoreus. Proteins placed by automatic annotation (unreviewed entries).

Sub-pathway: (S)-tetrahydrodipicolinate from L-aspartate
Step 1 of 4: aspartate kinase (EC 2.7.2.4). Genes: SAMN05443432_104285 (A0A1M7FQ54)
  L-aspartate + ATP = 4-phospho-L-aspartate + ADP [RHEA:23776]
Step 2 of 4: aspartate-semialdehyde dehydrogenase (EC 1.2.1.11). Genes: asd (SAMN05443432_101411, A0A1M7AED4)
  L-aspartate 4-semialdehyde + phosphate + NADP(+) = 4-phospho-L-aspartate + NADPH + H(+) [RHEA:24284]
Step 3 of 4: 4-hydroxy-tetrahydrodipicolinate synthase (EC 4.3.3.7). Genes: dapA (SAMN05443432_101395, A0A1M7ACU9)
  L-aspartate 4-semialdehyde + pyruvate = (2S,4S)-4-hydroxy-2,3,4,5-tetrahydrodipicolinate + H2O + H(+) [RHEA:34171]
Step 4 of 4: 4-hydroxy-tetrahydrodipicolinate reductase (EC 1.17.1.8). Genes: dapB (SAMN05443432_10932, A0A1M7JQ42)
  (S)-2,3,4,5-tetrahydrodipicolinate + NAD(+) + H2O = (2S,4S)-4-hydroxy-2,3,4,5-tetrahydrodipicolinate + NADH + H(+) [RHEA:35323]
  (S)-2,3,4,5-tetrahydrodipicolinate + NADP(+) + H2O = (2S,4S)-4-hydroxy-2,3,4,5-tetrahydrodipicolinate + NADPH + H(+) [RHEA:35331]

Sub-pathway: LL-2,6-diaminopimelate from (S)-tetrahydrodipicolinate (succinylase route)
Step 1 of 3: 2,3,4,5-tetrahydropyridine-2,6-dicarboxylate N-succinyltransferase (EC 2.3.1.117). Genes: dapD (SAMN05443432_101443, A0A1M7AGM4)
  (S)-2,3,4,5-tetrahydrodipicolinate + succinyl-CoA + H2O = (S)-2-succinylamino-6-oxoheptanedioate + CoA [RHEA:17325]
Step 3 of 3: succinyl-diaminopimelate desuccinylase (EC 3.5.1.18). Genes: dapE (SAMN05443432_101438, A0A1M7AGG5)
  N-succinyl-(2S,6S)-2,6-diaminopimelate + H2O = (2S,6S)-2,6-diaminopimelate + succinate [RHEA:22608]

Sub-pathway: DL-2,6-diaminopimelate from LL-2,6-diaminopimelate
Step 1 of 1: diaminopimelate epimerase (EC 5.1.1.7). Genes: dapF (SAMN05443432_11329, A0A1M7L5J4)
  (2S,6S)-2,6-diaminopimelate = meso-2,6-diaminopimelate [RHEA:15393]

Sub-pathway: L-lysine from DL-2,6-diaminopimelate
Step 1 of 1: diaminopimelate decarboxylase (EC 4.1.1.20). Genes: lysA (SAMN05443432_101593, A0A1M7AVJ4)
  meso-2,6-diaminopimelate + H(+) = L-lysine + CO2 [RHEA:15101]

Pathway: L-lysine biosynthesis via DAP pathway (amino-acid biosynthesis) in Roseovarius litoreus.
